# Protein export - Companilactobacillus futsaii
KEGG pathway lft03060
Organism: Companilactobacillus futsaii (Prokaryotes > Bacteria > Bacilli > Companilactobacillus)
Derived from the reference map by orthology, which does not show that the pathway is active here.
Class: Genetic Information Processing > Folding, sorting and degradation

The protein export is the active transport of proteins from the cytoplasm to the exterior of the cell, or to the periplasmic compartment in Gram-negative bacteria. The sec dependent pathway is the general protein export system that transports newly synthesized proteins into or across the cell membrane. The translocation channel is formed from a conserved trimeric membrane protein complex, called the Sec61/SecY complex. The twin-arginine translocation (Tat) pathway is another protein transport system that transports folded proteins in bacteria, archaea, and chloroplasts. Many Tat systems comprise three functionally different membrane proteins, TatA, TatB, and TatC, but TatA and TatE seem to have overlapping functions, with TatA having by far the more important role.

Genes:
secY (FG051_10060): preprotein translocase subunit SecY [K03076]
secE (FG051_09580): preprotein translocase subunit SecE [K03073]
secG (FG051_03885): preprotein translocase subunit SecG [K03075]
yajC (FG051_09265): preprotein translocase subunit YajC [K03210]
yidC (FG051_04695): membrane protein insertase YidC [K03217]
yidC (FG051_12730): membrane protein insertase YidC [K03217]
secA (FG051_03640): preprotein translocase subunit SecA [K03070; EC 7.4.2.8]
FG051_05020: signal recognition particle protein [K03106; EC 3.6.5.4]
ffs (FG051_09535): signal recognition particle sRNA small type [K01983]
ftsY (FG051_05010): signal recognition particle-docking protein FtsY [K03110]
lepB (FG051_06185): signal peptidase I [K03100; EC 3.4.21.89]
lepB (FG051_06750): signal peptidase I [K03100; EC 3.4.21.89]
FG051_06310: signal peptidase II [K03101; EC 3.4.23.36]
